# Carbohydrate metabolism > starch metabolism > granule initiation > initiation factor (MFP1)

Organism: Digitaria exilis
Source: MapMan bin assignment (PLAZA 5.0)

Genes assigned to this bin (4):
- Dexi3B01G0013570
- Dexi5B01G0004370
- Dexi3A01G0013280
- Dexi5A01G0004300

Identifier: 3.2.1.4
Parent bin: Carbohydrate metabolism > starch metabolism > granule initiation
